Pathway: Epstein-Barr virus infection - Peromyscus leucopus (white-footed mouse)
KEGG pathway pleu05169
Organism: Peromyscus leucopus (white-footed mouse) (Eukaryotes > Animals > Mammals > Rodents)
Projected from a reference pathway through KEGG orthologs, so not all of it need apply to this organism.
Class: Human Diseases > Infectious disease: viral

Epstein-Barr virus (EBV) is a gamma-herpes virus that widely infects human populations predominantly at an early age but remains mostly asymptomatic. EBV has been linked to a wide spectrum of human malignancies, including nasopharyngeal carcinoma and other hematologic cancers, like Hodgkin's lymphoma, Burkitt's lymphoma (BL), B-cell immunoblastic lymphoma in HIV patients, and posttransplant-associated lymphoproliferative diseases.  EBV has the unique ability to establish life-long latent infection in primary human B lymphocytes. During latent infection, EBV expresses a small subset of genes, including 6 nuclear antigens (EBNA-1, -2, -3A, -3B, -3C, and -LP), 3 latent membrane proteins (LMP-1, -2A, and -2B), 2 small noncoding RNAs (EBER-1 and 2). On the basis of these latent gene expression, three different latency patterns associated with the types of cancers are recognized.

Interactions and regulation (reference wiring, genes placed by orthology):
- Key: -> activation, -| inhibition, => induced expression, =| repressed expression, --- binding, -+- dissociation, ..> indirect effect, -/- lost interaction, ... state change.
- Tlr2 -> Myd88
- Myd88 -> Irak4/Irak1
- Irak4/Irak1 -> Tab1/Tab2
- Nfkb1/Rela -+- Nfkbib/Nfkbia/Nfkbie
- Nfkb1/Rela => Tnf; Il6
- Eif2ak2 -> Fadd
- Fadd -> Casp8
- Casp8 -> Casp3; Bid
- Bid -> Bax/Bak1
- Bax/Bak1 -> 114689745 [CYC] group (114689745 [CYC], 114697928 [CYC], 114693819 [CYC], 114700813 [CYC], 114695408 [CYC], 114709020 [CYC], 114703574 [CYC], 114710287 [CYC]) (indirect effect)
- 114689745 [CYC] group -> Apaf1
- Apaf1 -> Casp9
- Casp9 -> Casp3
- Rigi -> Mavs
- Mavs -> the complex of Traf6 + Map3k7 + Tab1/Tab2; Traf3/114697589 [TRAF3]
- the complex of Traf6 + Map3k7 + Tab1/Tab2 -> Chuk/Ikbkb/Ikbkg (phosphorylation)
- Chuk/Ikbkb/Ikbkg phosphorylates Nfkbib/Nfkbia/Nfkbie
- Traf3/114697589 [TRAF3] -> the complex of Tbk1 + Ikbke
- the complex of Tbk1 + Ikbke -> Irf7; Irf3 (phosphorylation)
- Irf3 => 114685140 [IFNA] group (114685140 [IFNA], 114685141 [IFNA], 114685144 [IFNA], 114685147 [IFNA], 114685149 [IFNA], 114685150 [IFNA], 114685151 [IFNA], 114685152 [IFNA], 114685154 [IFNA], 114685155 [IFNA], 114688453 [IFNA], 114688454 [IFNA], 114688456 [IFNA], 114688459 [IFNA], 114688460 [IFNA], 114688461 [IFNA], 114688462 [IFNA], 114688463 [IFNA], 114689321 [IFNA], 114689322 [IFNA], 119087415 [IFNA], 119087496 [IFNA], 114698348 [IFNA]); Ifnb1
- Irf7 => 114685140 [IFNA] group; Ifnb1
- Ifnb1 group (Ifnb1, 114685140 [IFNA], 114685141 [IFNA], 114685144 [IFNA], 114685147 [IFNA], 114685149 [IFNA], 114685150 [IFNA], 114685151 [IFNA], 114685152 [IFNA], 114685154 [IFNA], 114685155 [IFNA], 114688453 [IFNA], 114688454 [IFNA], 114688456 [IFNA], 114688459 [IFNA], 114688460 [IFNA], 114688461 [IFNA], 114688462 [IFNA], 114688463 [IFNA], 114689321 [IFNA], 114689322 [IFNA], 119087415 [IFNA], 119087496 [IFNA], 114698348 [IFNA]) -> Ifnar1/Ifnar2
- Ifnar1/Ifnar2 -> Jak1; Tyk2
- Jak1 -> the complex of Stat1 + Stat2 + Irf9
- the complex of Stat1 + Stat2 + Irf9 => Eif2ak2; Oas3 group (Oas3, Oas2, 114681897 [OAS], 114681904 [OAS], 114681905 [OAS], 114699623 [OAS]); Irf7; Cxcl10; Isg15
- Tyk2 -> the complex of Stat1 + Stat2 + Irf9
- the complex of Tap1/Tap2 + Tapbp --- the complex of Pdia3/114691448 [PDIA3] + Calr/114707623 [CALR]
- the complex of Pdia3/114691448 [PDIA3] + Calr/114707623 [CALR] --- 114686366 [MHC1] group (114686366 [MHC1], 114687018 [MHC1], 114687019 [MHC1], 114687020 [MHC1], 114687933 [MHC1], 114687935 [MHC1], 114688482 [MHC1], 114688490 [MHC1], 114688492 [MHC1], 114688790 [MHC1], 114688816 [MHC1], 114688817 [MHC1], 114682640 [MHC1], 114682644 [MHC1], 114682645 [MHC1], 114682649 [MHC1], 114682653 [MHC1], 114682654 [MHC1], 114682655 [MHC1], 114682656 [MHC1], 114682666 [MHC1], 114682671 [MHC1], 114682672 [MHC1], 114682673 [MHC1], 114682677 [MHC1], 114682685 [MHC1], 114682688 [MHC1], 114705846 [MHC1])
- 114686366 [MHC1] group --- B2m
- the complex of Sin3a + Sap30/Sap30l + Cirsr + Ncor2 + Hdac1/Hdac2/114683075 [HDAC1_2] -| Rbpj/Rbpjl/114699826 [RBPSUH]
- Rbpj/Rbpjl/114699826 [RBPSUH] => Cr2; Hes1; Fcer2; Runx3; Myc
- Usp7 -> Tp53
- Tp53 => Cdkn1a; Gadd45b/Gadd45g/Gadd45a; Bax; Bak1; Ddb2; Polk
- Traf3/Traf5/114697589 [TRAF3] -> Pik3cd group (Pik3cd, Pik3cb, Pik3ca, Pik3r2, Pik3r3, Pik3r1); Map3k14 (indirect effect)
- Map3k14 -> Chuk (phosphorylation)
- Chuk -> Relb/Nfkb2 (phosphorylation)
- Relb/Nfkb2 => Fcer2; Entpd3/Entpd8/Entpd1; Cd40; Cd44; Itgal; Icam1; Vim; Tnfaip3; Bcl2
- Pik3cd group -> Phosphatidylinositol-3,4,5-trisphosphate
- Phosphatidylinositol-3,4,5-trisphosphate -> Akt3/Akt2/Akt1
- Nfkb1/Rela => Fcer2; Entpd3/Entpd8/Entpd1; Cd40; Cd44; Itgal; Icam1; Vim; Tnfaip3; Bcl2
- Mdm2 -| Tp53 (ubiquitination)
- Tradd -> Map3k14 (indirect effect)
- Tradd -> the complex of Traf6 + Tab1/Tab2 + Map3k7; the complex of Traf2 + Ripk1
- the complex of Traf2 + Ripk1 -> Map2k3/Map2k6
- Map2k3/Map2k6 -> Mapk13 group (Mapk13, Mapk14, Mapk12, Mapk11) (phosphorylation)
- Mapk13 group -> Jun (phosphorylation)
- Jun => Fcer2; Entpd3/Entpd8/Entpd1; Cd40; Cd44; Itgal; Icam1; Vim; Tnfaip3; Bcl2
- Map3k7 -> Chuk/Ikbkb/Ikbkg; Map2k4/Map2k7 (phosphorylation)
- Map2k4/Map2k7 -> Mapk10/Mapk9/Mapk8 (phosphorylation)
- Mapk10/Mapk9/Mapk8 -> Jun (phosphorylation)
- Nedd4 -| Lyn; Syk (ubiquitination)
- Syk -> Pik3cd group
- Pik3cd group -> Rac1
- Lyn -> Pik3cd group
- Jak3 -> the complex of Stat1 + Stat3
- Skp2/114681382 [SKP2] -| Cdkn1b (ubiquitination)
- Cdkn1b -| the complex of Cdk4/Cdk6 + Ccnd1/Ccnd2/Ccnd3; the complex of Cdk2 + Ccna2 group (Ccna2, Ccna1, Ccne1, Ccne2)
- the complex of Cdk2 + Ccna2 group phosphorylates Rb1
- Rb1 -+- E2f1/E2f2/E2f3
- the complex of Cdk4/Cdk6 + Ccnd1/Ccnd2/Ccnd3 phosphorylates Rb1
- Cdkn1a -| the complex of Cdk4/Cdk6 + Ccnd1/Ccnd2/Ccnd3; the complex of Cdk2 + Ccna2 group
- Skp2/114681382 [SKP2] -> Rb1 (ubiquitination)
- Lyn -> the complex of Btk + Blnk
- Lyn -> Lyn (indirect effect)
- the complex of Btk + Blnk -> Plcg2
- Plcg2 -> D-myo-Inositol 1,4,5-trisphosphate
- Syk -> the complex of Btk + Blnk
- Syk -> Syk (indirect effect)

Genes:
- Cr2 (114687531): complement receptor type 2 isoform X1 [K04012]
- Cd19 (114686676): B-lymphocyte antigen CD19 isoform X2 [K06465]
- 114700321: B-lymphocyte antigen CD19 [K06465]
- 114686347: HLA class II histocompatibility antigen, DP alpha 1 chain isoform X1 [K06752]
- 114686357: HLA class II histocompatibility antigen, DP beta 1 chain isoform X1 [K06752]
- 114686361: HLA class II histocompatibility antigen, DO alpha chain isoform X1 [K06752]
- 114686362: class II histocompatibility antigen, M beta 1 chain [K06752]
- 114686363: class II histocompatibility antigen, M alpha chain isoform X1 [K06752]
- 114689124: rano class II histocompatibility antigen, A beta chain [K06752]
- 114689125: HLA class II histocompatibility antigen, DO beta chain isoform X1 [K06752]
- 114705818: H-2 class II histocompatibility antigen, I-E beta chain isoform X1 [K06752]
- 114705822: H-2 class II histocompatibility antigen, A-K alpha chain [K06752]
- 114705823: H-2 class II histocompatibility antigen, A-F alpha chain [K06752]
- 114705840: H-2 class II histocompatibility antigen, I-E beta chain [K06752]
- 114705842: H-2 class II histocompatibility antigen, E-D beta chain-like [K06752]
- 114705843: H-2 class II histocompatibility antigen, A beta chain [K06752]
- 114705896: H-2 class II histocompatibility antigen, E-K alpha chain [K06752]
- Tlr2 (114710188): toll-like receptor 2 [K10159]
- Myd88 (114682503): myeloid differentiation primary response protein MyD88 [K04729]
- Irak4 (114693067): interleukin-1 receptor-associated kinase 4 [K04733; EC 2.7.11.1]
- Irak1 (114706205): interleukin-1 receptor-associated kinase 1 isoform X3 [K04730; EC 2.7.11.1]
- Traf6 (114710754): TNF receptor-associated factor 6 [K03175; EC 2.3.2.27]
- Tab1 (114694280): TGF-beta-activated kinase 1 and MAP3K7-binding protein 1 isoform X2 [K04403]
- Tab2 (114686371): TGF-beta-activated kinase 1 and MAP3K7-binding protein 2 [K04404]
- Map3k7 (114695419): mitogen-activated protein kinase kinase kinase 7 isoform X1 [K04427; EC 2.7.11.25]
- Chuk (114706431): inhibitor of nuclear factor kappa-B kinase subunit alpha isoform X1 [K04467; EC 2.7.11.10]
- Ikbkb (114705738): inhibitor of nuclear factor kappa-B kinase subunit beta isoform X1 [K07209; EC 2.7.11.10]
- Ikbkg (114706175): NF-kappa-B essential modulator isoform X1 [K07210]
- Nfkbia (114693378): NF-kappa-B inhibitor alpha [K04734]
- Nfkb1 (114683205): nuclear factor NF-kappa-B p105 subunit [K02580]
- Rela (114682099): transcription factor p65 [K04735]
- Tnf (114705817): tumor necrosis factor [K03156]
- Il6 (114689756): interleukin-6 [K05405]
- Rigi (114703265): antiviral innate immune response receptor RIG-I isoform X1 [K12646; EC 5.6.2.6]
- Mavs (114699515): LOW QUALITY PROTEIN: mitochondrial antiviral-signaling protein [K12648]
- 114697589: TNF receptor-associated factor 3 [K03174]
- Traf3 (114703073): TNF receptor-associated factor 3 isoform X1 [K03174]
- Tbk1 (114693293): serine/threonine-protein kinase TBK1 [K05410; EC 2.7.11.10]
- Ikbke (114698057): inhibitor of nuclear factor kappa-B kinase subunit epsilon isoform X2 [K07211; EC 2.7.11.10]
- Irf7 (114693632): interferon regulatory factor 7 isoform X1 [K09447]
- Irf3 (114687156): interferon regulatory factor 3 isoform X1 [K05411]
- 114685140: interferon alpha-12-like [K05414]
- 114685141: interferon alpha-12-like [K05414]
- 114685144: interferon alpha-12-like [K05414]
- 114685147: interferon alpha-12-like [K05414]
- 114685149: interferon alpha-12-like [K05414]
- 114685150: interferon alpha-12-like [K05414]
- 114685151: interferon alpha-12-like [K05414]
- 114685152: interferon alpha-12-like [K05414]
- 114685154: interferon alpha-12-like [K05414]
- 114685155: interferon alpha-12-like [K05414]
- 114688453: interferon alpha-12-like [K05414]
- 114688454: interferon alpha-12-like [K05414]
- 114688456: interferon alpha-12-like [K05414]
- 114688459: interferon alpha-13-like [K05414]
- 114688460: interferon alpha-12-like [K05414]
- 114688461: interferon alpha-12-like [K05414]
- 114688462: interferon alpha-12-like [K05414]
- 114688463: interferon alpha-12-like [K05414]
- 114689321: interferon alpha-13-like [K05414]
- 114689322: interferon alpha-12-like [K05414]
- 119087415: interferon alpha-3-like [K05414]
- 119087496: interferon alpha-3-like [K05414]
- 114698348: interferon alpha-3-like [K05414]
- Ifnb1 (114685139): interferon beta [K05415]
- Ifnar1 (114698435): interferon alpha/beta receptor 1 isoform X1 [K05130]
- Ifnar2 (114698437): LOW QUALITY PROTEIN: interferon alpha/beta receptor 2 [K05131]
- Jak1 (114693732): LOW QUALITY PROTEIN: tyrosine-protein kinase JAK1 [K11217; EC 2.7.10.2]
- Tyk2 (114695212): non-receptor tyrosine-protein kinase TYK2 isoform X1 [K11219; EC 2.7.10.2]
- Stat1 (114705035): signal transducer and activator of transcription 1-alpha/beta [K11220]
- Stat2 (114681747): signal transducer and activator of transcription 2 [K11221]
- Irf9 (114708668): interferon regulatory factor 9 isoform X1 [K04693]
- Eif2ak2 (114695816): interferon-induced, double-stranded RNA-activated protein kinase [K16195; EC 2.7.11.1]
- 114681897: 2'-5'-oligoadenylate synthase 1A-like [K14216; EC 2.7.7.84]
- 114681904: 2'-5'-oligoadenylate synthase 1A-like [K14216; EC 2.7.7.84]
- 114681905: 2'-5'-oligoadenylate synthase 1A-like [K14216; EC 2.7.7.84]
- 114699623: 2'-5'-oligoadenylate synthase 1A-like [K14216; EC 2.7.7.84]
- Oas3 (114699624): 2'-5'-oligoadenylate synthase 3 isoform X1 [K14216; EC 2.7.7.84]
- Oas2 (114699625): 2'-5'-oligoadenylate synthase 2 isoform X1 [K14216; EC 2.7.7.84]
- Cxcl10 (114701754): C-X-C motif chemokine 10 [K12671]
- Isg15 (114708271): ubiquitin-like protein ISG15 [K12159]
- Fadd (114694438): FAS-associated death domain protein [K02373]
- Casp8 (114704437): caspase-8 [K04398; EC 3.4.22.61]
- Bid (114700736): BH3-interacting domain death agonist [K04726]
- Bcl2l11 (114709516): LOW QUALITY PROTEIN: bcl-2-like protein 11 [K16341]
- Bcl2 (114702810): apoptosis regulator Bcl-2 [K02161]
- Bax (114684640): apoptosis regulator BAX isoform X1 [K02159]
- Bak1 (114706143): bcl-2 homologous antagonist/killer isoform X1 [K14021]
- 114689745: cytochrome c [K08738]
- 114697928: cytochrome c [K08738]
- 114693819: cytochrome c [K08738]
- 114700813: cytochrome c [K08738]
- 114695408: cytochrome c [K08738]
- 114709020: cytochrome c [K08738]
- 114703574: cytochrome c [K08738]
- 114710287: cytochrome c [K08738]
- Apaf1 (114700550): apoptotic protease-activating factor 1 isoform X1 [K02084]
- Casp9 (114700859): caspase-9 isoform X1 [K04399; EC 3.4.22.62]
- Casp3 (114693817): caspase-3 isoform X1 [K02187; EC 3.4.22.56]
- Cd3e (114691295): T-cell surface glycoprotein CD3 epsilon chain [K06451]
- Cd3g (114691293): T-cell surface glycoprotein CD3 gamma chain [K06452]
- Cd3d (114691294): T-cell surface glycoprotein CD3 delta chain [K06450]
- Cd247 (114689925): T-cell surface glycoprotein CD3 zeta chain isoform X1 [K06453]
- Psmc2 (114707978): 26S proteasome regulatory subunit 7 [K03061]
- 114684579: 26S proteasome regulatory subunit T2 [K03062]
- Psmc1 (114705017): 26S proteasome regulatory subunit 4 [K03062]
- Psmc4 (114681547): 26S proteasome regulatory subunit 6B [K03063]
- 114694740: 26S proteasome regulatory subunit T3 [K03063]
- 114700704: 26S proteasome regulatory subunit T4 [K03064]
- Psmc6 (114696051): 26S proteasome regulatory subunit 10B [K03064]
- Psmc3 (114699678): 26S proteasome regulatory subunit 6A [K03065]
- Psmc5 (114690413): 26S proteasome regulatory subunit 8 [K03066]
- Psmd2 (114683312): 26S proteasome non-ATPase regulatory subunit 2 [K03028]
- Psmd1 (114697868): 26S proteasome non-ATPase regulatory subunit 1 [K03032]
- Psmd3 (114706920): 26S proteasome non-ATPase regulatory subunit 3 [K03033]
- Psmd12 (114690433): 26S proteasome non-ATPase regulatory subunit 12 [K03035]
- Psmd11 (114691544): 26S proteasome non-ATPase regulatory subunit 11 [K03036]
- Psmd6 (114710373): 26S proteasome non-ATPase regulatory subunit 6 [K03037]
- Psmd7 (114706728): 26S proteasome non-ATPase regulatory subunit 7 [K03038]
- Psmd13 (114693426): 26S proteasome non-ATPase regulatory subunit 13 [K03039]
- Psmd4 (114683197): 26S proteasome non-ATPase regulatory subunit 4 isoform X1 [K03029]
- Psmd14 (114691595): 26S proteasome non-ATPase regulatory subunit 14 [K03030]
- Psmd8 (114684987): 26S proteasome non-ATPase regulatory subunit 8 isoform X1 [K03031]
- Adrm1 (114704207): proteasomal ubiquitin receptor ADRM1 isoform X1 [K06691]
- Tap1 (114686350): antigen peptide transporter 1 [K05653; EC 7.4.2.14]
- Tap2 (114686351): antigen peptide transporter 2 [K05654; EC 7.4.2.14]
- Tapbp (114706134): TAP binding protein (tapasin) [K08058]
- 114691448: protein disulfide-isomerase A3-like [K08056; EC 5.3.4.1]
- Pdia3 (114699590): protein disulfide-isomerase A3 [K08056; EC 5.3.4.1]
- Calr (114687088): calreticulin [K08057]
- 114707623: calreticulin [K08057]
- 114686366: H-2 class I histocompatibility antigen, Q10 alpha chain-like isoform X10 [K06751]
- 114687018: H-2 class I histocompatibility antigen, Q10 alpha chain-like isoform X1 [K06751]
- 114687019: H-2 class I histocompatibility antigen, D-37 alpha chain-like [K06751]
- 114687020: H-2 class I histocompatibility antigen, Q10 alpha chain-like isoform X1 [K06751]
- 114687933: H-2 class I histocompatibility antigen, Q10 alpha chain-like isoform X1 [K06751]
- 114687935: RT1 class I histocompatibility antigen, AA alpha chain-like isoform X1 [K06751]
- 114688482: H-2 class I histocompatibility antigen, Q10 alpha chain-like [K06751]
- 114688490: class I histocompatibility antigen, Gogo-OKO alpha chain-like [K06751]
- 114688492: patr class I histocompatibility antigen, A-126 alpha chain-like [K06751]
- 114688790: H-2 class I histocompatibility antigen, Q10 alpha chain-like isoform X1 [K06751]
- 114688816: LOW QUALITY PROTEIN: H-2 class I histocompatibility antigen, K-B alpha chain-like [K06751]
- 114688817: H-2 class I histocompatibility antigen, alpha chain-like isoform X1 [K06751]
- 114682640: class I histocompatibility antigen, Gogo-A*0501 alpha chain-like [K06751]
- 114682644: H-2 class I histocompatibility antigen, Q10 alpha chain-like [K06751]
- 114682645: H-2 class I histocompatibility antigen, Q10 alpha chain-like isoform X1 [K06751]
- 114682649: HLA class I histocompatibility antigen, alpha chain F-like isoform X3 [K06751]
- 114682653: class I histocompatibility antigen, Gogo-B*0103 alpha chain-like [K06751]
- 114682654: HLA class I histocompatibility antigen, alpha chain F-like [K06751]
- 114682655: HLA class I histocompatibility antigen, alpha chain G [K06751]
- 114682656: popy Class I histocompatibility antigen, A-1 alpha chain-like isoform X1 [K06751]
- 114682666: class I histocompatibility antigen, Non-RT1.A alpha-1 chain-like isoform X1 [K06751]
- 114682671: class I histocompatibility antigen, Gogo-A*0201 alpha chain-like [K06751]
- 114682672: patr class I histocompatibility antigen, CH28 alpha chain-like [K06751]
- 114682673: H-2 class I histocompatibility antigen, Q10 alpha chain-like [K06751]
- 114682677: class I histocompatibility antigen, Non-RT1.A alpha-1 chain-like [K06751]
- 114682685: patr class I histocompatibility antigen, A-126 alpha chain isoform X1 [K06751]
- 114682688: saoe class I histocompatibility antigen, A alpha chain-like [K06751]
- 114705846: RT1 class I histocompatibility antigen, AA alpha chain-like isoform X1 [K06751]
- B2m (114699604): beta-2-microglobulin [K08055]
- 114686833: SNW domain-containing protein 1 [K06063]
- 114697695: SNW domain-containing protein 1 [K06063]
- Sin3a (114690326): paired amphipathic helix protein Sin3a [K11644]
- 114683075: histone deacetylase 1/2 [K06067; EC 3.5.1.98]
- Hdac1 (114705645): histone deacetylase 1 [K06067; EC 3.5.1.98]
- Hdac2 (114696875): histone deacetylase 2 [K06067; EC 3.5.1.98]
- Ncor2 (114710202): LOW QUALITY PROTEIN: nuclear receptor corepressor 2 [K06065]
- Sap30 (114706779): histone deacetylase complex subunit SAP30 [K19202]
- Sap30l (114700422): histone deacetylase complex subunit SAP30L [K19202]
- Cirsr (114700834): LOW QUALITY PROTEIN: corepressor interacting with RBPJ 1 [K06066]
- Rbpj (114690907): recombining binding protein suppressor of hairless isoform X1 [K06053]
- Rbpjl (114692613): recombining binding protein suppressor of hairless-like protein [K06053]
- 114699826: recombining binding protein suppressor of hairless [K06053]
- Hes1 (114707351): transcription factor HES-1 [K06054]
- Fcer2 (114683170): low affinity immunoglobulin epsilon Fc receptor [K06468]
- Runx3 (114697153): runt-related transcription factor 3 [K09279]
- Myc (114701991): myc proto-oncogene protein [K04377]
- Usp7 (114695529): ubiquitin carboxyl-terminal hydrolase 7 isoform X1 [K11838; EC 3.4.19.12]
- Mdm2 (114693314): E3 ubiquitin-protein ligase Mdm2 isoform X1 [K06643; EC 2.3.2.27]
- Tp53 (114693171): cellular tumor antigen p53 [K04451]
- Cdkn1a (114706157): cyclin-dependent kinase inhibitor 1 [K06625]
- Gadd45b (114688301): growth arrest and DNA damage-inducible protein GADD45 beta [K04402]
- Gadd45g (114689482): growth arrest and DNA damage-inducible protein GADD45 gamma [K04402]
- Gadd45a (114700921): growth arrest and DNA damage-inducible protein GADD45 alpha [K04402]
- Ddb2 (114699687): DNA damage-binding protein 2 [K10140]
- Polk (114694653): DNA polymerase kappa isoform X1 [K03511; EC 2.7.7.7]
- Traf5 (114702410): TNF receptor-associated factor 5 [K09849]
- Pik3cd (114684032): LOW QUALITY PROTEIN: phosphatidylinositol 4,5-bisphosphate 3-kinase catalytic subunit delta isoform [K00922; EC 2.7.1.153]
- Pik3cb (114693559): phosphatidylinositol 4,5-bisphosphate 3-kinase catalytic subunit beta isoform [K00922; EC 2.7.1.153]
- Pik3ca (114695335): phosphatidylinositol 4,5-bisphosphate 3-kinase catalytic subunit alpha isoform [K00922; EC 2.7.1.153]
- Pik3r2 (114688966): phosphatidylinositol 3-kinase regulatory subunit beta isoform X1 [K02649]
- Pik3r3 (114706924): phosphatidylinositol 3-kinase regulatory subunit gamma isoform X1 [K02649]
- Pik3r1 (114703850): phosphatidylinositol 3-kinase regulatory subunit alpha isoform X1 [K02649]
- Akt3 (114690660): RAC-gamma serine/threonine-protein kinase isoform X1 [K04456; EC 2.7.11.1]
- Akt2 (114681524): RAC-beta serine/threonine-protein kinase isoform X1 [K04456; EC 2.7.11.1]
- Akt1 (114703046): RAC-alpha serine/threonine-protein kinase [K04456; EC 2.7.11.1]
- Map3k14 (114702264): mitogen-activated protein kinase kinase kinase 14 isoform X2 [K04466; EC 2.7.11.25]
- Relb (114709874): transcription factor RelB isoform X1 [K09253]
- Nfkb2 (114696755): nuclear factor NF-kappa-B p100 subunit isoform X1 [K04469]
- Tradd (114681076): tumor necrosis factor receptor type 1-associated DEATH domain protein [K03171]
- Nfkbib (114684706): NF-kappa-B inhibitor beta [K02581]
- Nfkbie (114707855): NF-kappa-B inhibitor epsilon [K05872]
- Map2k4 (114693118): dual specificity mitogen-activated protein kinase kinase 4 isoform X1 [K04430; EC 2.7.12.2]
- Map2k7 (114686066): LOW QUALITY PROTEIN: dual specificity mitogen-activated protein kinase kinase 7 [K04431; EC 2.7.12.2]
- Mapk10 (114691777): mitogen-activated protein kinase 10 isoform X1 [K04440; EC 2.7.11.24]
- Mapk9 (114681520): mitogen-activated protein kinase 9 isoform X1 [K04440; EC 2.7.11.24]
- Mapk8 (114699348): mitogen-activated protein kinase 8 isoform X1 [K04440; EC 2.7.11.24]
- Traf2 (114692795): TNF receptor-associated factor 2 isoform X1 [K03173; EC 2.3.2.27]
- Ripk1 (114701254): receptor-interacting serine/threonine-protein kinase 1 [K02861; EC 2.7.11.1]
- Map2k3 (114683276): dual specificity mitogen-activated protein kinase kinase 3 isoform X1 [K04432; EC 2.7.12.2]
- Map2k6 (114690458): dual specificity mitogen-activated protein kinase kinase 6 isoform X1 [K04433; EC 2.7.12.2]
- Mapk13 (114706162): mitogen-activated protein kinase 13 [K04441; EC 2.7.11.24]
- Mapk14 (114706165): mitogen-activated protein kinase 14 isoform X1 [K04441; EC 2.7.11.24]
- Mapk12 (114693019): mitogen-activated protein kinase 12 [K04441; EC 2.7.11.24]
- Mapk11 (114693020): mitogen-activated protein kinase 11 isoform X5 [K04441; EC 2.7.11.24]
- Jun (114693768): transcription factor AP-1 [K04448]
- Entpd3 (114681272): ectonucleoside triphosphate diphosphohydrolase 3 isoform X1 [K01510; EC 3.6.1.5]
- Entpd8 (114692762): ectonucleoside triphosphate diphosphohydrolase 8 [K01510; EC 3.6.1.5]
- Entpd1 (114706867): ectonucleoside triphosphate diphosphohydrolase 1 [K01510; EC 3.6.1.5]
- Cd40 (114692638): tumor necrosis factor receptor superfamily member 5 isoform X1 [K03160]
- Cd44 (114699009): CD44 antigen isoform X6 [K06256]
- Itgal (114704367): integrin alpha-L isoform X1 [K05718]
- Icam1 (114695207): intercellular adhesion molecule 1 isoform X1 [K06490]
- Vim (114693939): vimentin [K07606]
- Tnfaip3 (114686120): tumor necrosis factor alpha-induced protein 3 isoform X1 [K11859; EC 3.4.19.12]
- Jak3 (114687957): LOW QUALITY PROTEIN: tyrosine-protein kinase JAK3 [K11218; EC 2.7.10.2]
- Stat3 (114682786): signal transducer and activator of transcription 3 isoform X1 [K04692]
- Lyn (114710233): tyrosine-protein kinase Lyn isoform X1 [K05854; EC 2.7.10.2]
- Syk (114689480): tyrosine-protein kinase SYK isoform X1 [K05855; EC 2.7.10.2]
- Nedd4 (114690610): E3 ubiquitin-protein ligase NEDD4 isoform X1 [K10591; EC 2.3.2.26]
- Rac1 (114707535): ras-related C3 botulinum toxin substrate 1 isoform X1 [K04392]
- Btk (114697015): tyrosine-protein kinase BTK [K07370; EC 2.7.10.2]
- Blnk (114706878): B-cell linker protein [K07371]
- Plcg2 (114697457): 1-phosphatidylinositol 4,5-bisphosphate phosphodiesterase gamma-2 [K05859; EC 3.1.4.11]
- 114681382: F-box and leucine-rich repeat protein 1 (S-phase kinase-associated protein 2) [K03875]
- Skp2 (114697360): S-phase kinase-associated protein 2 isoform X1 [K03875]
- Cdkn1b (114710338): cyclin-dependent kinase inhibitor 1B [K06624]
- Ccnd1 (114694498): G1/S-specific cyclin-D1 isoform X2 [K04503]
- Ccnd2 (114701440): G1/S-specific cyclin-D2 [K10151]
- Ccnd3 (114705331): G1/S-specific cyclin-D3 isoform X1 [K10152]
- Cdk4 (114704814): cyclin-dependent kinase 4 [K02089; EC 2.7.11.22]
- Cdk6 (114688249): cyclin-dependent kinase 6 [K02091; EC 2.7.11.22]
- Ccna2 (114707180): cyclin-A2 [K06627]
- Ccna1 (114695883): cyclin-A1 [K06627]
- Ccne1 (114698889): G1/S-specific cyclin-E1 isoform X1 [K06626]
- Ccne2 (114694576): G1/S-specific cyclin-E2 isoform X1 [K06626]
- Cdk2 (114681779): cyclin-dependent kinase 2 isoform X1 [K02206; EC 2.7.11.22]
- Rb1 (114698792): retinoblastoma-associated protein isoform X1 [K06618]
- E2f1 (114706553): LOW QUALITY PROTEIN: transcription factor E2F1 [K17454]
- E2f2 (114697224): transcription factor E2F2 isoform X1 [K09389]
- E2f3 (114701050): transcription factor E2F3 isoform X1 [K06620]

Compounds on the reference map, across all species:
Calcium cation; D-myo-Inositol 1,4,5-trisphosphate; Phosphatidylinositol-3,4,5-trisphosphate

Related pathways:
- Proteasome; MAPK signaling pathway; Calcium signaling pathway; NF-kappa B signaling pathway; Cell cycle; p53 signaling pathway; Apoptosis; Antigen processing and presentation; Toll-like receptor signaling pathway; RIG-I-like receptor signaling pathway; JAK-STAT signaling pathway; B cell receptor signaling pathway
